Tryptophan metabolism - Astyanax mexicanus (Mexican tetra)
KEGG pathway amex00380
Organism: Astyanax mexicanus (Mexican tetra) (Eukaryotes > Animals > Fishes > Characiformes)
Projected from a reference pathway through KEGG orthologs, so not all of it need apply to this organism.
Class: Metabolism > Amino acid metabolism

[Tryptophan metabolism, tryptophan => kynurenine => 2-aminomuconate (module M00038, complete in this genome)]
(1) L-Tryptophan => L-Formylkynurenine. L-Tryptophan + Oxygen <=> L-Formylkynurenine (R00678, EC 1.13.11.11, 1.13.11.52). Catalysed by tryptophan 2,3-dioxygenase: tdo2b (103028988), tdo2a (103034668); indoleamine 2,3-dioxygenase: ido1 (103034408).
(2) L-Formylkynurenine => L-Kynurenine. L-Formylkynurenine + H2O <=> Formate + L-Kynurenine (R01959, EC 3.5.1.9). Catalysed by arylformamidase: afmid (103033615).
(3) L-Kynurenine => 3-Hydroxy-L-kynurenine. L-Kynurenine + Oxygen + NADPH + H+ <=> 3-Hydroxy-L-kynurenine + NADP+ + H2O (R01960, EC 1.14.13.9). Catalysed by kynurenine 3-monooxygenase: 103038724.
(4) 3-Hydroxy-L-kynurenine => 3-Hydroxyanthranilate. 3-Hydroxy-L-kynurenine + H2O <=> 3-Hydroxyanthranilate + L-Alanine (R02668, EC 3.7.1.3). Catalysed by kynureninase: kynu (103034460).
(5) 3-Hydroxyanthranilate => 2-Amino-3-carboxymuconate semialdehyde. 3-Hydroxyanthranilate + Oxygen <=> 2-Amino-3-carboxymuconate semialdehyde (R02665, EC 1.13.11.6). Catalysed by 3-hydroxyanthranilate 3,4-dioxygenase: haao (103021885).
(6) 2-Amino-3-carboxymuconate semialdehyde => 2-Aminomuconate semialdehyde. 2-Amino-3-carboxymuconate semialdehyde <=> 2-Aminomuconate semialdehyde + CO2 (R04323, EC 4.1.1.45). Catalysed by aminocarboxymuconate-semialdehyde decarboxylase: acmsd (103024367).
(7) 2-Aminomuconate semialdehyde => 2-Aminomuconate. 2-Aminomuconate semialdehyde + NAD+ + H2O <=> 2-Aminomuconate + H+ + NADH (R03889, EC 1.2.1.32). Catalysed by aminomuconate-semialdehyde dehydrogenase: aldh8a1 (103041817).

[Melatonin biosynthesis, animals, tryptophan => serotonin => melatonin (module M00037, complete in this genome)]
(1) L-Tryptophan => 5-Hydroxy-L-tryptophan. Tetrahydrobiopterin + L-Tryptophan + Oxygen <=> 5-Hydroxy-L-tryptophan + Dihydrobiopterin + H2O (R01814, EC 1.14.16.4). Catalysed by tryptophan 5-monooxygenase: tph1b (103025693), tph1a (103043966), tph2 (103046451).
(2) 5-Hydroxy-L-tryptophan => Serotonin. 5-Hydroxy-L-tryptophan <=> Serotonin + CO2 (R02701, EC 4.1.1.28). Catalysed by aromatic-L-amino-acid/L-tryptophan decarboxylase: ddc (103039119).
(3) Serotonin => N-Acetylserotonin. Acetyl-CoA + Serotonin <=> CoA + N-Acetylserotonin (R02911, EC 2.3.1.87). Catalysed by arylalkylamine N-acetyltransferase: aanat2 (103029239), aanat1 (103031094).
(4) N-Acetylserotonin => Melatonin. S-Adenosyl-L-methionine + N-Acetylserotonin <=> S-Adenosyl-L-homocysteine + Melatonin (R03130, EC 2.1.1.4). Catalysed by acetylserotonin O-methyltransferase: asmt2 (103034755), asmt (103044675).

[Further reactions]
* L-Tryptophan => Tryptamine. L-Tryptophan <=> Tryptamine + CO2 (R00685, EC 4.1.1.105, 4.1.1.28). Catalysed by aromatic-L-amino-acid/L-tryptophan decarboxylase: ddc.
* 3-Hydroxyanthranilate => Cinnavalininate. 2 3-Hydroxyanthranilate + 4 Oxygen <=> Cinnavalininate + 2 Superoxide + 2 Hydrogen peroxide + 2 H+ (R02670, EC 1.11.1.6). Catalysed by catalase: cat (103032916).
* Indole-3-acetaldehyde => Indole-3-acetate. Indole-3-acetaldehyde + NAD+ + H2O <=> Indole-3-acetate + NADH + H+ (R02678, EC 1.2.1.3). Catalysed by aldehyde dehydrogenase (NAD+): aldh3a2a (103026903), aldh3a1 (103027191), aldh16a1 (103029711), 103036383, aldh3a2b (103043579); aldehyde dehydrogenase family 9 member A1: aldh9a1b (103023076), aldh9a1a.1 (125806057); aldehyde dehydrogenase family 7 member A1: aldh7a1 (103034062).
* L-Tryptophan => Indolepyruvate. L-Tryptophan + H2O + Oxygen <=> Indolepyruvate + Ammonia + Hydrogen peroxide (R00677, EC 1.4.3.2). Catalysed by L-amino-acid oxidase: 103030984, 103034230.
* L-Formylkynurenine => Formylanthranilate. L-Formylkynurenine + H2O <=> Formylanthranilate + L-Alanine (R03936, EC 3.7.1.3). Catalysed by kynureninase: kynu.
* Formylanthranilate => Anthranilate. Formylanthranilate + H2O <=> Formate + Anthranilate (R00988, EC 3.5.1.9). Catalysed by arylformamidase: afmid.
* L-Kynurenine => Anthranilate. L-Kynurenine + H2O <=> Anthranilate + L-Alanine (R00987, EC 3.7.1.3). Catalysed by kynureninase: kynu.
* L-Kynurenine => 4-(2-Aminophenyl)-2,4-dioxobutanoate. L-Kynurenine + 2-Oxoglutarate <=> 4-(2-Aminophenyl)-2,4-dioxobutanoate + L-Glutamate (R01956, EC 2.6.1.7). Catalysed by kynurenine---oxoglutarate transaminase / cysteine-S-conjugate beta-lyase / glutamine---phenylpyruvate transaminase: kyat3 (103027162), kyat1 (103046817); kynurenine/2-aminoadipate aminotransferase: aadat (103040807).
* 3-Hydroxy-L-kynurenine => 4-(2-Amino-3-hydroxyphenyl)-2,4-dioxobutanoate. 3-Hydroxy-L-kynurenine + 2-Oxoglutarate <=> 4-(2-Amino-3-hydroxyphenyl)-2,4-dioxobutanoate + L-Glutamate (R04171, EC 2.6.1.7). Catalysed by kynurenine---oxoglutarate transaminase / cysteine-S-conjugate beta-lyase / glutamine---phenylpyruvate transaminase: kyat3, kyat1; kynurenine/2-aminoadipate aminotransferase: aadat.
* 3-Hydroxykynurenamine => 4,8-Dihydroxyquinoline. 3-Hydroxykynurenamine + Oxygen <=> 4,8-Dihydroxyquinoline + Ammonia + Hydrogen peroxide (R04907, EC 1.4.3.4). Catalysed by monoamine oxidase: maoa (103033722), si:ch211-127i16.2 (103039919).
* 2-Oxoadipate => Glutaryl-CoA. 2-Oxoadipate + CoA + NAD+ <=> Glutaryl-CoA + CO2 + NADH + H+ (R01933, EC 1.2.1.-). Catalysed by dihydrolipoyl dehydrogenase: dldh (103031703); 2-oxoglutarate dehydrogenase E2 component (dihydrolipoamide succinyltransferase): dlst (103029866); 2-oxoadipate dehydrogenase E1 component: dhtkd1 (103041509).
* Glutaryl-CoA => Crotonoyl-CoA. Glutaryl-CoA + Electron-transferring flavoprotein <=> Crotonoyl-CoA + Reduced electron-transferring flavoprotein + CO2 (R02488, EC 1.3.8.6). Catalysed by glutaryl-CoA dehydrogenase: gcdhb (103031580).
* Crotonoyl-CoA => (S)-3-Hydroxybutanoyl-CoA. (S)-3-Hydroxybutanoyl-CoA <=> Crotonoyl-CoA + H2O (R03026, EC 4.2.1.17). Catalysed by enoyl-CoA hydratase: echs1 (103039905); enoyl-CoA hydratase / 3-hydroxyacyl-CoA dehydrogenase / 3,2-trans-enoyl-CoA isomerase: ehhadh (103032907); enoyl-CoA hydratase / long-chain 3-hydroxyacyl-CoA dehydrogenase: hadhab (103035446), hadhaa (103046024).
* (S)-3-Hydroxybutanoyl-CoA => Acetoacetyl-CoA. (S)-3-Hydroxybutanoyl-CoA + NAD+ <=> Acetoacetyl-CoA + NADH + H+ (R01975, EC 1.1.1.35). Catalysed by 3-hydroxyacyl-CoA dehydrogenase: hadh (103033308); enoyl-CoA hydratase / 3-hydroxyacyl-CoA dehydrogenase / 3,2-trans-enoyl-CoA isomerase: ehhadh.
* Acetoacetyl-CoA => Acetyl-CoA. 2 Acetyl-CoA <=> CoA + Acetoacetyl-CoA (R00238, EC 2.3.1.9). Catalysed by acetyl-CoA C-acetyltransferase: acat2 (103038320), acat1 (103040735).
* 5-Hydroxy-L-tryptophan => 5-Hydroxy-N-formylkynurenine. 5-Hydroxy-L-tryptophan + Oxygen <=> 5-Hydroxy-N-formylkynurenine (R02702, EC 1.13.11.52). Catalysed by indoleamine 2,3-dioxygenase: ido1.
* 5-Hydroxy-N-formylkynurenine => 5-Hydroxykynurenine. 5-Hydroxy-N-formylkynurenine + H2O <=> 5-Hydroxykynurenine + Formate (R04911, EC 3.5.1.9). Catalysed by arylformamidase: afmid.
* 5-Hydroxykynurenine => 5-Hydroxykynurenamine. 5-Hydroxykynurenamine + CO2 <=> 5-Hydroxykynurenine (R04909, EC 4.1.1.28). Catalysed by aromatic-L-amino-acid/L-tryptophan decarboxylase: ddc.
* 5-Hydroxykynurenamine => 4,6-Dihydroxyquinoline. 5-Hydroxykynurenamine + H2O + Oxygen <=> 4,6-Dihydroxyquinoline + Ammonia + Hydrogen peroxide + H2O (R04908, EC 1.4.3.4). Catalysed by monoamine oxidase: maoa, si:ch211-127i16.2.
* Serotonin => 5-Hydroxyindoleacetaldehyde. Serotonin + H2O + Oxygen <=> 5-Hydroxyindoleacetaldehyde + Ammonia + Hydrogen peroxide (R02908, EC 1.4.3.4). Catalysed by monoamine oxidase: maoa, si:ch211-127i16.2.
* 5-Hydroxyindoleacetaldehyde => 5-Hydroxyindoleacetate. 5-Hydroxyindoleacetaldehyde + NAD+ + H2O <=> 5-Hydroxyindoleacetate + H+ + NADH (R04903, EC 1.2.1.3). Catalysed by aldehyde dehydrogenase (NAD+): aldh3a2a, aldh3a1, aldh16a1, 103036383, aldh3a2b; aldehyde dehydrogenase family 9 member A1: aldh9a1b, aldh9a1a.1; aldehyde dehydrogenase family 7 member A1: aldh7a1.
* 5-Hydroxyindoleacetate => 5-Methoxyindoleacetate. S-Adenosyl-L-methionine + 5-Hydroxyindoleacetate <=> S-Adenosyl-L-homocysteine + 5-Methoxyindoleacetate (R04905, EC 2.1.1.4). Catalysed by acetylserotonin O-methyltransferase: asmt2, asmt.
* 5-Hydroxyindoleacetaldehyde => 5-Hydroxyindoleacetate. 5-Hydroxyindoleacetaldehyde + Oxygen + H2O <=> 5-Hydroxyindoleacetate + Hydrogen peroxide (R04904, EC 1.2.3.1). Catalysed by aldehyde oxidase: aox5 (103034951), aox6 (103035279).
* Serotonin => Formyl-5-hydroxykynurenamine. Serotonin + Oxygen <=> Formyl-5-hydroxykynurenamine (R02909, EC 1.13.11.52). Catalysed by indoleamine 2,3-dioxygenase: ido1.
* Melatonin => Formyl-N-acetyl-5-methoxykynurenamine. Melatonin + Oxygen <=> Formyl-N-acetyl-5-methoxykynurenamine (R03628, EC 1.13.11.52). Catalysed by indoleamine 2,3-dioxygenase: ido1.
* Melatonin => 6-Hydroxymelatonin. Melatonin + [Reduced NADPH---hemoprotein reductase] + Oxygen <=> 6-Hydroxymelatonin + [Oxidized NADPH---hemoprotein reductase] + H2O (R03629, EC 1.14.14.1). Catalysed by cytochrome P450 family 1 subfamily B1: cyp1b1 (103036816).
* Tryptamine => Indole-3-acetaldehyde. Tryptamine + H2O + Oxygen <=> Indole-3-acetaldehyde + Ammonia + Hydrogen peroxide (R02173, EC 1.4.3.22, 1.4.3.4). Catalysed by monoamine oxidase: maoa, si:ch211-127i16.2; diamine oxidase: aoc1 (103033242).

[Modules complete in this genome]
* Melatonin biosynthesis, animals, tryptophan => serotonin => melatonin (M00037)
* Tryptophan metabolism, tryptophan => kynurenine => 2-aminomuconate (M00038)
